Phospholipid biosynthesis in Solitalea canadensis DSM 3403

Genome GCF_000242635.2 (Bacteroidota); 5 of 8 orthologous groups present.

- PlsC, 1-acyl-sn-glycerol-3-phosphate acyltransferase (COG0204; EC 2.3.1.51): SOLCA_RS10270 (WP_245536771.1, 248 aa), SOLCA_RS16665 (WP_014681631.1, 253 aa), SOLCA_RS18385 (WP_014681977.1, 243 aa)
- CdsA, CDP-diglyceride synthetase (COG0575; EC 2.7.7.41): SOLCA_RS19100 (WP_014682118.1, 271 aa)
- Cls, Phosphatidylserine/phosphatidylglycerophosphate/cardiolipin synthase (COG1502; EC 2.7.8.8): SOLCA_RS07260 (WP_042479479.1, 487 aa), SOLCA_RS21725 (WP_157604630.1, 493 aa)
- Psd, Phosphatidylserine decarboxylase (COG0688; EC 4.1.1.65): SOLCA_RS19110 (WP_014682120.1, 220 aa)
- PgpB, Membrane-associated phospholipid phosphatase (COG0671; EC 3.1.3.27): SOLCA_RS02670 (WP_014678905.1, 205 aa), SOLCA_RS11395 (WP_014680600.1, 191 aa), SOLCA_RS17480 (WP_014681795.1, 208 aa)
Not found in this genome: PlsB (COG2937), PgsA (COG0558), PgpA (COG1267)
